N(7)-methylguanine-tRNA biosynthesis in Kitasatospora viridis

Class: tRNA modification. Proteins placed by automatic annotation (unreviewed entries).

Member: tRNA (guanine(46)-N(7))-methyltransferase (EC 2.1.1.33). Genes: trmB (FHX73_112336, A0A561UGP4)
  guanosine(46) in tRNA + S-adenosyl-L-methionine = N(7)-methylguanosine(46) in tRNA + S-adenosyl-L-homocysteine [RHEA:42708]
